Purine nucleoside salvage in Pseudomonas caspiana

Class: Purine metabolism. Proteins placed by automatic annotation (unreviewed entries).

Member: S-methyl-5'-thioinosine phosphorylase (EC 2.4.2.44). Genes: AUC60_05505 (A0A1Y3P4V4)
  S-methyl-5'-thioinosine + phosphate = 5-(methylsulfanyl)-alpha-D-ribose 1-phosphate + hypoxanthine [RHEA:30643]
